Protein glycosylation in Serinibacter arcticus

Class: Protein modification. Proteins placed by automatic annotation (unreviewed entries).

Other members. Genes: C8046_16220 (A0A2U1ZY92), SERN_2810 (A0A4Z1DZ71)
